Pathway: Sulfur metabolism - Malaciobacter halophilus
KEGG pathway ahs00920
Organism: Malaciobacter halophilus (Prokaryotes > Bacteria > Campylobacterota > Malaciobacter)
The steps and any description are KEGG's general ones. This genome's genes are matched to them by orthology.
Class: Metabolism > Energy metabolism

Sulfur is an essential element for life and the metabolism of organic sulfur compounds plays an important role in the global sulfur cycle. Sulfur occurs in various oxidation states ranging from +6 in sulfate to -2 in sulfide (H2S). Sulfate reduction can occur in both an energy consuming assimilatory pathway and an energy producing dissimilatory pathway. The assimilatory pathway, which is found in a wide range of organisms, produces reduced sulfur compounds for the biosynthesis of S-containing amino acids and does not lead to direct excretion of sulfide. In the dissimilatory pathway, which is restricted to obligatory anaerobic bacterial and archaeal lineages, sulfate (or sulfur) is the terminal electron acceptor of the respiratory chain producing large quantities of inorganic sulfide. Both pathways start from the activation of sulfate by reaction with ATP to form adenylyl sulfate (APS). In the assimilatory pathway APS is converted to 3'-phosphoadenylyl sulfate (PAPS) and then reduced to sulfite, and sulfite is further reduced to sulfide by the assimilatory sulfite reductase. In the dissimilatory pathway APS is directly reduced to sulfite, and sulfite is further reduced to sulfide by the dissimilatory sulfite reductase. The capacity for oxidation of sulfur is quite widespread among bacteria and archaea, comprising phototrophs and chemolithoautotrophs. The SOX (sulfur-oxidation) system is a well-known sulfur oxidation pathway and is found in both photosynthetic and non-photosynthetic sulfur-oxidizing bacteria. Green sulfur bacteria and purple sulfur bacteria carry out anoxygenic photosynthesis with reduced sulfur compounds such as sulfide and elemental sulfur, as well as thiosulfate (in some species with the SOX system), as the electron donor for photoautotrophic growth. In some chemolithoautotrophic sulfur oxidizers (such as Thiobacillus denitrificans), it has been suggested that dissimilatory sulfur reduction enzymes operate in the reverse direction, forming a sulfur oxidation pathway from sulfite to APS and then to sulfate.

## Assimilatory sulfate reduction, sulfate => H2S (module M00176, complete in this genome)
Step 1: Sulfate <=> Adenylyl sulfate. ATP + Sulfate <=> Diphosphate + Adenylyl sulfate (R00529, EC 2.7.7.4). Catalysed by sulfate adenylyltransferase subunit 1: cysN1 (AHALO_0818), cysN2 (AHALO_2694); sulfate adenylyltransferase subunit 2: cysD1 (AHALO_0817), cysD2 (AHALO_2693); sulfate adenylyltransferase: AHALO_2563.
Step 2: Adenylyl sulfate => 3'-Phosphoadenylyl sulfate. ATP + Adenylyl sulfate <=> ADP + 3'-Phosphoadenylyl sulfate (R00509, EC 2.7.1.25). Catalysed by adenylylsulfate kinase: AHALO_0819, cysC (AHALO_0820).
Step 3: 3'-Phosphoadenylyl sulfate => Sulfite. Thioredoxin + 3'-Phosphoadenylyl sulfate <=> Thioredoxin disulfide + Sulfite + Adenosine 3',5'-bisphosphate (R02021, EC 1.8.4.8). Catalysed by phosphoadenosine phosphosulfate reductase: cysH (AHALO_2692).
Step 4: Sulfite <=> Hydrogen sulfide. Hydrogen sulfide + 6 Oxidized ferredoxin + 3 H2O <=> Sulfite + 6 Reduced ferredoxin + 6 H+ (R00859, EC 1.8.7.1). Catalysed by sulfite reductase (ferredoxin): nirA (AHALO_2301), cysI (AHALO_2695).

## Cysteine biosynthesis, serine => cysteine (module M00021, complete in this genome)
Step 1: L-Serine => O-Acetyl-L-serine. L-Serine + Acetyl-CoA <=> O-Acetyl-L-serine + CoA (R00586, EC 2.3.1.30). Catalysed by serine O-acetyltransferase: cysE (AHALO_1639).
Step 2: O-Acetyl-L-serine + Hydrogen sulfide => L-Cysteine. O-Acetyl-L-serine + Hydrogen sulfide <=> L-Cysteine + Acetate (R00897, EC 2.5.1.47). Catalysed by cysteine synthase: cysK (AHALO_2690).

## Further reactions
  Thiosulfate => Tetrathionate. 2 Thiosulfate + 2 Ferricytochrome c <=> Tetrathionate + 2 Ferrocytochrome c (R00029, EC 1.8.2.2). Catalysed by thiosulfate dehydrogenase: AHALO_1759.
  Thiosulfate => Sulfate. Thiosulfate + 5 H2O + 8 Ferricytochrome c <=> 2 Sulfate + 8 Ferrocytochrome c + 10 H+ (R10151). Catalysed by L-cysteine S-thiosulfotransferase: soxA (AHALO_0640); L-cysteine S-thiosulfotransferase: soxX (AHALO_0637); S-sulfosulfanyl-L-cysteine sulfohydrolase: soxB (AHALO_0643); sulfane dehydrogenase subunit SoxC: soxC (AHALO_0635); sulfur-oxidizing protein SoxY: soxY (AHALO_0638); sulfur-oxidizing protein SoxZ: soxZ (AHALO_0639); S-disulfanyl-L-cysteine oxidoreductase SoxD: soxD (AHALO_0636).
  3'-Phosphoadenylyl sulfate => Adenylyl sulfate. 3'-Phosphoadenylyl sulfate + H2O <=> Adenylyl sulfate + Orthophosphate (R00508, EC 3.1.3.7). Catalysed by 3'(2'), 5'-bisphosphate nucleotidase: cysQ (AHALO_0821); bifunctional oligoribonuclease and PAP phosphatase NrnA: nrnA (AHALO_0309).
  O-Succinyl-L-homoserine + Hydrogen sulfide => Succinate + L-Homocysteine. O-Succinyl-L-homoserine + Hydrogen sulfide <=> L-Homocysteine + Succinate (R01288, EC 2.5.1.48). Catalysed by cystathionine gamma-synthase: AHALO_0730.
  Hydrogen sulfide => Polysulfide. n Hydrogen sulfide + n Quinone <=> Polysulfide + n Hydroquinone (R10152, EC 1.8.5.4). Catalysed by sulfide:quinone oxidoreductase: AHALO_0103, AHALO_0198.
  Thiosulfate <=> Hydrogen sulfide + Sulfite. Thiosulfate + Menaquinol <=> Sulfite + Hydrogen sulfide + Menaquinone (R10149, EC 1.8.5.5). Catalysed by thiosulfate reductase / polysulfide reductase chain A: AHALO_0201, AHALO_2400.
  Acrylic acid <=> Propanoate (R13556, EC 1.3.-.-). Catalysed by acrylate reductase flavoprotein subunit: AHALO_0484.
  L-Homoserine => O-Succinyl-L-homoserine. Succinyl-CoA + L-Homoserine <=> CoA + O-Succinyl-L-homoserine (R01777, EC 2.3.1.46). Catalysed by homoserine O-acetyltransferase/O-succinyltransferase: metX (AHALO_1169).

## Modules complete in this genome
  Cysteine biosynthesis, serine => cysteine (M00021)
  Assimilatory sulfate reduction, sulfate => H2S (M00176)
  Sulfur oxidation, SOX system, thiosulfate => sulfate (M00595)
